One subsystem of EMBL GEMs Thalassobacter stenotrophicus CECT 5294, a genome-scale metabolic model of Thalassobacter stenotrophicus CECT 5294: 4 reactions and 3 genes.
The model file names no subsystems; reactions are grouped by the subsystem or pathway that their identifiers have in BiGG, VMH, KEGG or MetaCyc, so a group may be only a fragment of its pathway.

1. 4 hydroxyphenylacetate 3 monooxygenase FADH2, EC 1.14.14.9
   FADH2 + O2 + 4-Hydroxyphenylacetate → FAD + H2O + 3-4-Dihydroxyphenylacetate  (cytosol)
   Genes: WP_058123302.1

2. 3 4 dihydroxyphenylacetate 2 3 dioxygenase, EC 1.13.11.15
   O2 + 3-4-Dihydroxyphenylacetate → H+ + 2-Hydroxy-5-carboxymethylmuconate-Semialdehyde  (cytosol)

3. 5 carboxymethyl 2 hydroxymuconate delta isomerase, EC 5.3.3.10
   5-Carboxymethyl-2-hydroxymuconate → 5-Carboxy-2-oxohept-3-enedioate  (cytosol)

4. 5 carboxy 2 oxohept 3 enedioate decarboxylation
   H+ + 5-Carboxy-2-oxohept-3-enedioate → CO2 + 2-Hydroxyhepta-2-4-dienedioate  (cytosol)
   Genes: WP_058122190.1 or WP_058122959.1

Subsystem: 4 hydroxyphenylacetate catabolism